Type II secretion/Type IV pili in Syntrophotalea carbinolica DSM 2380

Genome GCF_000012885.1 (Thermodesulfobacteriota); 18 of 27 orthologous groups present.

- FimT, Type IV pilus assembly protein FimT or FimU (COG4970): PCAR_RS11840 (WP_200858969.1, 199 aa)
- GspD, Type II/type III secretion systems/type IV pilus secretin GspD/PulD/PilQ/YscC/InvG/EscC/HrcC,GspD/ SctC family (COG1450): PCAR_RS01260 (WP_158447389.1, 790 aa), PCAR_RS02605 (WP_041531222.1, 569 aa), PCAR_RS05165 (WP_011340585.1, 606 aa), PCAR_RS09345 (WP_011341413.1, 767 aa)
- GspE, Type II secretion system/type IV pilus assembly ATPase GspE/PulE/PilB (COG2804): PCAR_RS01235 (WP_281047805.1, 576 aa), PCAR_RS02620 (WP_011340070.1, 594 aa), PCAR_RS05175 (WP_011340587.1, 548 aa), PCAR_RS09370 (WP_011341418.1, 577 aa), PCAR_RS10345 (WP_011341612.1, 199 aa), PCAR_RS11790 (WP_011341901.1, 566 aa), PCAR_RS16630 (WP_011342872.1, 350 aa)
- GspF, Type II secretion system/type IV pilus membrane platform protein GspF/PulF/PilC (COG1459): PCAR_RS01230 (WP_011339783.1, 401 aa), PCAR_RS02625 (WP_011340071.1, 408 aa), PCAR_RS05180 (WP_011340588.1, 403 aa), PCAR_RS09375 (WP_011341419.1, 402 aa), PCAR_RS11780 (WP_011341899.1, 405 aa)
- GspL, Type II secretion system/type IV pilus alignment protein GspL/PulL/PilM (COG4972): PCAR_RS01240 (WP_148204271.1, 227 aa), PCAR_RS02585 (WP_011340063.1, 318 aa), PCAR_RS05150 (WP_011340582.1, 503 aa), PCAR_RS09365 (WP_011341417.1, 295 aa), PCAR_RS11735 (WP_245523288.1, 368 aa)
- GspM, Type II secretion system/type IV pilus alignment protein GspM/PulM/PilN (COG3166): PCAR_RS05150 (WP_011340582.1, 503 aa), PCAR_RS11730 (WP_011341889.1, 192 aa)
- GspO, Type II secretion system/type IV prepilin peptidase GspO/PulO/PilD (COG1989): PCAR_RS11740 (WP_011341891.1, 259 aa)
- GspO, Type II secretion system/type IV prepilin peptidase GspO/PulO/PilD (COG2165): PCAR_RS01215 (WP_011339780.1, 170 aa), PCAR_RS01265 (WP_011339790.1, 161 aa), PCAR_RS02650 (WP_011340076.1, 268 aa), PCAR_RS03725 (WP_011340295.1, 168 aa), PCAR_RS05125 (WP_011340578.1, 395 aa), PCAR_RS05135 (WP_011340580.1, 374 aa), PCAR_RS05145 (WP_041531259.1, 696 aa), PCAR_RS09340 (WP_011341412.1, 163 aa), PCAR_RS19115 (WP_011340074.1, 150 aa)
- ComE, Type II secretion system/DNA uptake membrane channel ComE/HofQ (COG4796): PCAR_RS11715 (WP_011341886.1, 874 aa)
- PilO, Type II secretion system/type IV pilus alignment protein PilO (COG3167): PCAR_RS01250 (WP_011339787.1, 189 aa), PCAR_RS05155 (WP_011340583.1, 178 aa), PCAR_RS09355 (WP_011341415.1, 184 aa), PCAR_RS11725 (WP_011341888.1, 203 aa), PCAR_RS17615 (WP_011340065.1, 225 aa)
- PilA, Type IV pilus major pilin PilA (COG4969): PCAR_RS17930 (WP_011341895.1, 185 aa), PCAR_RS19135 (WP_011341896.1, 196 aa)
- PilE, Type IV pilus minor pilin/pseudopilin PilE (COG4968): PCAR_RS01270 (WP_041531468.1, 131 aa), PCAR_RS09335 (WP_281047614.1, 147 aa), PCAR_RS11815 (WP_011341906.1, 138 aa)
- PilF, Type IV pilus assembly pilotin PilF, contains TPR repeats (COG3063): PCAR_RS02615 (WP_011340069.1, 481 aa), PCAR_RS10365 (WP_011341616.1, 569 aa), PCAR_RS11200 (WP_011341786.1, 416 aa), PCAR_RS17890 (WP_011341771.1, 255 aa)
- PilT, Type IV pilus retraction ATPase PilT/PilU (COG2805): PCAR_RS03215 (WP_011340194.1, 347 aa), PCAR_RS05170 (WP_011340586.1, 378 aa), PCAR_RS11785 (WP_011341900.1, 374 aa), PCAR_RS13155 (WP_011342171.1, 388 aa)
- PilV, Type IV pilus minor pilin/pseudopilin PilV (COG4967): PCAR_RS02645 (WP_148204285.1, 151 aa), PCAR_RS11835 (WP_011341910.1, 155 aa)
- PilW, Type IV pilus minor pilin/pseudopilin PilW (COG4966): PCAR_RS11830 (WP_081425067.1, 353 aa)
- PilX, Type IV pilus assembly protein PilX (COG4726): PCAR_RS11825 (WP_011341908.1, 178 aa)
- PilY1, Type IV pilus tip-associated adhesin PilY1 (COG3419): PCAR_RS11820 (WP_011341907.1, 1604 aa)
Not found in this genome: EpsS (COG6003), GspC (COG3031), GspN (COG6001), GspS (COG6002), PulJ (COG4795), FimV (COG3170), PilJ (COG6004), PilX2 (COG6006), PilY2 (COG6005)
